# Glycerophospholipid metabolism - Bacillus stercoris
KEGG pathway bstr00564
Organism: Bacillus stercoris (Prokaryotes > Bacteria > Bacilli > Bacillus)
Genes are placed on KEGG's reference pathway by orthology. The organism may not use every step.
Class: Metabolism > Lipid metabolism

## Phosphatidylethanolamine (PE) biosynthesis, PA => PS => PE (module M00093, complete in this genome)
(1) Phosphatidate => CDP-diacylglycerol. CTP + Phosphatidate <=> Diphosphate + CDP-diacylglycerol (R01799, EC 2.7.7.41). Catalysed by phosphatidate cytidylyltransferase: cdsA (QI003_08875), cdsA (QI003_12300).
(2) CDP-diacylglycerol => Phosphatidylserine. CDP-diacylglycerol + L-Serine <=> CMP + Phosphatidylserine (R01800, EC 2.7.8.8). Catalysed by CDP-diacylglycerol---serine O-phosphatidyltransferase: pssA (QI003_01355).
(3) Phosphatidylserine => Phosphatidylethanolamine. Phosphatidylserine <=> Phosphatidylethanolamine + CO2 (R02055, EC 4.1.1.65). Catalysed by phosphatidylserine decarboxylase: psd (QI003_01365).

## Further reactions
- 1,2-Diacyl-sn-glycerol => Phosphatidate. ATP + 1,2-Diacyl-sn-glycerol <=> ADP + Phosphatidate (R02240, EC 2.7.1.107). Catalysed by diacylglycerol kinase (ATP): dagK (QI003_03755).
- sn-Glycero-3-phosphocholine => sn-Glycerol 3-phosphate + Choline. sn-Glycero-3-phosphocholine + H2O <=> Choline + sn-Glycerol 3-phosphate (R01030, EC 3.1.4.46). Catalysed by glycerophosphoryl diester phosphodiesterase: glpQA (QI003_01300), yhdW (QI003_05250), glpQ (QI003_15465).
- sn-Glycerol 3-phosphate <=> Glycerone phosphate. sn-Glycerol 3-phosphate + NAD+ <=> Glycerone phosphate + NADH + H+ (R00842, EC 1.1.1.94). Catalysed by glycerol-3-phosphate dehydrogenase (NAD(P)+): gpsA (QI003_11335), gpsA (QI003_14765).
- 1-Acyl-sn-glycerol 3-phosphate => Phosphatidate. Phosphatidate + CoA <=> 1-Acyl-sn-glycerol 3-phosphate + Acyl-CoA (R02241, EC 2.3.1.51). Catalysed by 1-acyl-sn-glycerol-3-phosphate acyltransferase: plsC (QI003_05215).
- Glycerone phosphate => sn-Glycerol 1-phosphate. sn-Glycerol 1-phosphate + NAD+ <=> Glycerone phosphate + NADH + H+ (R05679, EC 1.1.1.261). Catalysed by glycerol-1-phosphate dehydrogenase [NAD(P)+]: egsA (QI003_17580).
- sn-Glycerol 1-phosphate => Heptaprenylglyceryl phosphate. sn-Glycerol 1-phosphate + all-trans-Heptaprenyl diphosphate <=> Heptaprenylglyceryl phosphate + Diphosphate (R12699, EC 2.5.1.-). Catalysed by heptaprenylglyceryl phosphate synthase: pcrB (QI003_03620).
- Heptaprenylglycerol => Diacetylheptaprenylglycerol. Heptaprenylglycerol + 2 Acetyl-CoA <=> Diacetylheptaprenylglycerol + 2 CoA (R12701, EC 2.3.1.-). Catalysed by heptaprenylglycerol acetyltransferase: hprF (QI003_20955).
- Glycerone phosphate => sn-Glycerol 1-phosphate. sn-Glycerol 1-phosphate + NADP+ <=> Glycerone phosphate + NADPH + H+ (R05680, EC 1.1.1.261). Catalysed by glycerol-1-phosphate dehydrogenase [NAD(P)+]: egsA.
- sn-Glycerol 3-phosphate <=> Glycerone phosphate. sn-Glycerol 3-phosphate + NADP+ <=> Glycerone phosphate + NADPH + H+ (R00844, EC 1.1.1.94). Catalysed by glycerol-3-phosphate dehydrogenase (NAD(P)+): gpsA.
- sn-Glycerol 3-phosphate <=> Glycerone phosphate. sn-Glycerol 3-phosphate + FAD <=> Glycerone phosphate + FADH2 (R00848, EC 1.1.5.3). Catalysed by glycerol-3-phosphate dehydrogenase: glpD (QI003_05095).
- sn-Glycerol 3-phosphate => CDP-glycerol. CTP + sn-Glycerol 3-phosphate <=> Diphosphate + CDP-glycerol (R00856, EC 2.7.7.39). Catalysed by glycerol-3-phosphate cytidylyltransferase: tagD (QI003_21315).
- sn-Glycerol 3-phosphate => 1-Acyl-sn-glycerol 3-phosphate. Acyl phosphate + sn-Glycerol 3-phosphate <=> 1-Acyl-sn-glycerol 3-phosphate + Orthophosphate (R12241, EC 2.3.1.275). Catalysed by acyl phosphate:glycerol-3-phosphate acyltransferase: plsY (QI003_09775), plsY (QI003_13200).
- sn-Glycero-3-phosphoethanolamine => Ethanolamine + sn-Glycerol 3-phosphate. sn-Glycero-3-phosphoethanolamine + H2O <=> Ethanolamine + sn-Glycerol 3-phosphate (R01470, EC 3.1.4.46). Catalysed by glycerophosphoryl diester phosphodiesterase: glpQA, yhdW, glpQ.
- CDP-diacylglycerol => Phosphatidylglycerophosphate. CDP-diacylglycerol + sn-Glycerol 3-phosphate <=> CMP + Phosphatidylglycerophosphate (R01801, EC 2.7.8.5). Catalysed by CDP-diacylglycerol---glycerol-3-phosphate 3-phosphatidyltransferase: pgsA (QI003_09055), pgsA (QI003_12480).
- Phosphatidylglycerol => Cardiolipin. 2 Phosphatidylglycerol <=> Cardiolipin + Glycerol (R07390, EC 2.7.8.-). Catalysed by cardiolipin synthase A/B: cls (QI003_21780), cls (QI003_22095), cls (QI003_22120).

## Other genes on the map
- ytpA (QI003_18465): phospholipase YtpA [K01048; EC 3.1.1.5]

## Modules complete in this genome
- Phosphatidylethanolamine (PE) biosynthesis, PA => PS => PE (M00093)
